Pathway: cGMP-PKG signaling pathway - Dipodomys ordii (Ord's kangaroo rat)
KEGG pathway dord04022
Organism: Dipodomys ordii (Ord's kangaroo rat) (Eukaryotes > Animals > Mammals > Rodents)
Derived from the reference map by orthology, which does not show that the pathway is active here.
Class: Environmental Information Processing > Signal transduction

Interactions and regulation (reference wiring, genes placed by orthology):
- Key: -> activation, -| inhibition, => induced expression, =| repressed expression, --- binding, -+- dissociation, ..> indirect effect, -/- lost interaction, ... state change.
- Agtr1 group (Agtr1, Ednra, Ednrb, Adra1a, Adra1b, Adra1d, Adra2a, Adra2b, Adra2c) -> Gnaq/Gna11; Gna12/Gna13
- Agtr1 group -> Trpc6 (indirect effect)
- Gnaq/Gna11 -> Plcb2 group (Plcb2, Plcb1, Plcb4, Plcb3)
- Plcb2 group -> D-myo-Inositol 1,4,5-trisphosphate
- D-myo-Inositol 1,4,5-trisphosphate -> Itpr1/Itpr2/Itpr3
- Gna12/Gna13 -> Rhoa (indirect effect)
- Rhoa -> Rock1/Rock2
- Rock1/Rock2 -| Ppp1cb group (Ppp1cb, Ppp1ca, Ppp1cc, Ppp1r12a) (phosphorylation)
- Ppp1cb group -| Myl9 (phosphorylation)
- Ppp3ca group (Ppp3ca, Ppp3cb, Ppp3cc, Ppp3r1, Ppp3r2) -> Nfatc1 group (Nfatc1, Nfatc2, Nfatc3, Nfatc4) (dephosphorylation)
- Nfatc1 group --- Mef2a group (Mef2a, Mef2c, Mef2d, 105994685 [MEF2B]); the complex of Gata4 + Srf
- Nfatc1 group => Myh7/105992465 [MYH6_7]; Nppb; Trpc6
- Calcium cation -> Calml3 group (Calml3, Calml5, Calml4, Calm1, Calm2, Calml6, Calm3)
- Calml3 group -> Mylk2 group (Mylk2, Mylk4, Mylk, Mylk3)
- Mylk2 group -> Myl9 (phosphorylation)
- Nppa -> Npr1
- Npr1 -> 3',5'-Cyclic GMP
- 3',5'-Cyclic GMP -> Prkg1/Prkg2; Cnga1/Cngb1/105988892 [CNGA1]; Pde2a
- 3',5'-Cyclic GMP -| Pde3b
- Prkg1/Prkg2 -> Slc8a3/Slc8a1/Slc8a2; Atp1a1 group (Atp1a1, Atp1a2, Atp1a3, Atp1b2, Atp1b1, Atp1b4, Atp1b3, Fxyd2, 105996415 [ATP1A], 105995211 [ATP1B]); Atp2b2 group (Atp2b2, Atp2b4, Atp2b1, Atp2b3)
- Prkg1/Prkg2 -> Prkce (indirect effect)
- Prkg1/Prkg2 -> Kcnma1 group (Kcnma1, Kcnmb1, Kcnmb2, Kcnmb3, Kcnmb4); Rgs2; Gtf2i; Irag1; Pln; Creb1 group (Creb1, Atf2, Atf4, Creb3l4, Creb3l2, Creb3l3, Creb3, Creb3l1, Creb5, Atf6b); Bad; Vasp; Raf1; Ppp1cb group (phosphorylation)
- Prkg1/Prkg2 -| Trpc6; Cacna1c group (Cacna1c, Cacna1d, Cacna1f, Cacna1s); Plcb2 group (phosphorylation)
- Rgs2 -| Gnaq/Gna11 (indirect effect)
- Kcnma1 group -| Cacna1c group
- Irag1 -| Itpr1/Itpr2/Itpr3
- Pln --- Atp2a1/Atp2a3/Atp2a2
- Prkce -> Kcnj8
- Raf1 -> Map2k1/Map2k2 (phosphorylation)
- Map2k1/Map2k2 -> Mapk3/Mapk1 (phosphorylation)
- Nppb -> Npr1
- Nppc -> Npr2
- Npr2 -> 3',5'-Cyclic GMP
- Adcy1 group (Adcy1, Adcy2, Adcy3, Adcy4, Adcy5, Adcy6, Adcy7, Adcy8, Adcy9) -> 3',5'-Cyclic AMP
- Hydrogen peroxide -> Prkce (indirect effect)
- Prkce -| Vdac1 group (Vdac1, Vdac2, Vdac3, Slc25a5, Slc25a4, Slc25a31, Ppif)
- Ins -> Insr
- Insr -> Irs1/Irs4/106002856 [IRS3]
- Irs1/Irs4/106002856 [IRS3] -> Pik3cg/Pik3r5/Pik3r6
- Pik3cg/Pik3r5/Pik3r6 -> Akt1/Akt3/Akt2
- Akt1/Akt3/Akt2 -> Nos3 (phosphorylation)
- Nos3 -> Nitric oxide
- Nitric oxide -> Gucy1a2 group (Gucy1a2, Gucy1a1, Gucy1b1, 105999722 [GUCY1B])
- Gucy1a2 group -> 3',5'-Cyclic GMP
- Kng1 -> Bdkrb2
- Bdkrb2 -> Gnai1/Gnai2/Gnai3
- Gnai1/Gnai2/Gnai3 -> Pik3cg/Pik3r5/Pik3r6
- Adenosine -> Adora1/105991955 [ADORA3]
- Adora1/105991955 [ADORA3] -> Gnai1/Gnai2/Gnai3
- Oprd1 -> Gnai1/Gnai2/Gnai3
- Adrb2/Adrb3 -> Gnai1/Gnai2/Gnai3
- Gnai1/Gnai2/Gnai3 -> Nos3

Genes:
- Mylk2 (105981620): myosin light chain kinase 2, skeletal/cardiac muscle [K00907; EC 2.7.11.18]
- Mylk4 (105985888): myosin light chain kinase family member 4 [K00907; EC 2.7.11.18]
- Mylk (105987974): myosin light chain kinase, smooth muscle isoform X1 [K00907; EC 2.7.11.18]
- Mylk3 (106000844): myosin light chain kinase 3 [K00907; EC 2.7.11.18]
- Fxyd2 (105980812): sodium/potassium-transporting ATPase subunit gamma (FXYD domain-containing ion transport regulator 2) [K01538]
- Atp1a1 (105991925): sodium/potassium-transporting ATPase subunit alpha-1 [K01539; EC 7.2.2.13]
- 105996415: sodium/potassium-transporting ATPase subunit alpha-4-like [K01539; EC 7.2.2.13]
- Atp1a2 (105996538): sodium/potassium-transporting ATPase subunit alpha-2 [K01539; EC 7.2.2.13]
- Atp1a3 (105998060): sodium/potassium-transporting ATPase subunit alpha-3 [K01539; EC 7.2.2.13]
- Atp1b2 (105983410): sodium/potassium-transporting ATPase subunit beta-2 [K01540]
- Atp1b1 (105985138): sodium/potassium-transporting ATPase subunit beta-1 [K01540]
- Atp1b4 (105986982): protein ATP1B4 isoform X1 [K01540]
- 105995211: sodium/potassium-transporting ATPase subunit beta [K01540]
- Atp1b3 (105995971): sodium/potassium-transporting ATPase subunit beta-3 [K01540]
- Bad (105989249): bcl2-associated agonist of cell death isoform X1 [K02158]
- Calml3 (105980475): calmodulin-like protein 3 [K02183]
- Calml5 (105980483): calmodulin-like protein 5 [K02183]
- Calml4 (105982262): calmodulin-like protein 4 isoform X1 [K02183]
- Calm1 (105984794): calmodulin [K02183]
- Calm2 (105986867): calmodulin [K02183]
- Calml6 (105997102): LOW QUALITY PROTEIN: calmodulin-like protein 6 [K02183]
- Calm3 (105998081): calmodulin [K02183]
- Gtf2i (105998487): transcription initiation factor TFII-I [K03121]
- Kng1 (105999708): kininogen [K03898]
- Bdkrb2 (105984492): bradykinin receptor B2 [K03916]
- Adra1a (105999419): adrenergic receptor alpha-1A [K04135]
- Adra1b (105994962): adrenergic receptor alpha-1B [K04136]
- Adra1d (105981605): adrenergic receptor alpha-1D [K04137]
- Adra2a (105986607): adrenergic receptor alpha-2A [K04138]
- Adra2b (105988290): adrenergic receptor alpha-2B [K04139]
- Adra2c (105991275): adrenergic receptor alpha-2C [K04140]
- Adrb2 (105992589): adrenergic receptor beta-2 [K04142]
- Adrb3 (105991603): adrenergic receptor beta-3 [K04143]
- Agtr1 (105996000): type-1 angiotensin II receptor [K04166]
- Ednra (105995687): endothelin receptor type A [K04197]
- Ednrb (105982154): endothelin receptor type B [K04198]
- Oprd1 (105997654): delta-type opioid receptor [K04213]
- Adora1 (105986458): adenosine receptor A1 [K04265]
- 105991955: adenosine receptor A3 [K04268]
- Gna12 (105990866): guanine nucleotide-binding protein subunit alpha-12 [K04346]
- Ppp3ca (105991204): serine/threonine-protein phosphatase 2B catalytic subunit alpha isoform [K04348; EC 3.1.3.16]
- Ppp3cb (105992663): serine/threonine-protein phosphatase 2B catalytic subunit beta isoform [K04348; EC 3.1.3.16]
- Ppp3cc (105999437): serine/threonine-protein phosphatase 2B catalytic subunit gamma isoform isoform X1 [K04348; EC 3.1.3.16]
- Raf1 (105981244): RAF proto-oncogene serine/threonine-protein kinase [K04366; EC 2.7.11.1]
- Map2k1 (105981136): dual specificity mitogen-activated protein kinase kinase 1 [K04368; EC 2.7.12.2]
- Map2k2 (105990471): dual specificity mitogen-activated protein kinase kinase 2 [K04369; EC 2.7.12.2]
- Mapk3 (105981830): mitogen-activated protein kinase 3 [K04371; EC 2.7.11.24]
- Mapk1 (105997225): mitogen-activated protein kinase 1 [K04371; EC 2.7.11.24]
- Atf4 (105992070): cyclic AMP-dependent transcription factor ATF-4 [K04374]
- Srf (105987853): serum response factor [K04378]
- Nfatc1 (105992999): nuclear factor of activated T-cells, cytoplasmic 1 [K04446]
- Atf2 (105995552): cyclic AMP-dependent transcription factor ATF-2 isoform X1 [K04450]
- Mef2c (105985369): myocyte-specific enhancer factor 2C isoform X1 [K04454]
- Akt1 (105983045): RAC-alpha serine/threonine-protein kinase [K04456; EC 2.7.11.1]
- Akt3 (105986533): RAC-gamma serine/threonine-protein kinase isoform X1 [K04456; EC 2.7.11.1]
- Akt2 (105998099): RAC-beta serine/threonine-protein kinase [K04456; EC 2.7.11.1]
- Rhoa (105994567): transforming protein RhoA [K04513]
- Rock1 (105984641): rho-associated protein kinase 1 [K04514; EC 2.7.11.39]
- Ins (105989171): insulin [K04526]
- Insr (105998714): insulin receptor [K04527; EC 2.7.10.1]
- Gnai1 (105992957): guanine nucleotide-binding protein G(i) subunit alpha [K04630]
- Gnai2 (105994573): guanine nucleotide-binding protein G(i) subunit alpha [K04630]
- Gnai3 (105997470): guanine nucleotide-binding protein G(i) subunit alpha [K04630]
- Gnaq (105987253): guanine nucleotide-binding protein G(q) subunit alpha [K04634]
- Gna11 (105990272): guanine nucleotide-binding protein subunit alpha-11 [K04635]
- Gna13 (106003117): guanine nucleotide-binding protein subunit alpha-13 [K04639]
- Cacna1c (105991064): voltage-dependent L-type calcium channel subunit alpha-1C [K04850]
- Cacna1d (105996591): voltage-dependent L-type calcium channel subunit alpha-1D isoform X1 [K04851]
- Cacna1f (105997824): voltage-dependent L-type calcium channel subunit alpha-1F [K04853]
- Cacna1s (105986412): voltage-dependent L-type calcium channel subunit alpha-1S [K04857]
- Kcnma1 (105992679): potassium large conductance calcium-activated channel subfamily M alpha member 1 [K04936]
- Kcnmb1 (105994967): potassium large conductance calcium-activated channel subfamily M beta member 1 [K04937]
- Kcnmb2 (105985601): potassium large conductance calcium-activated channel subfamily M beta member 2 [K04938]
- Kcnmb3 (106001470): potassium large conductance calcium-activated channel subfamily M beta member 3 [K04939]
- Kcnmb4 (105988733): potassium large conductance calcium-activated channel subfamily M beta member 4 [K04941]
- Cnga1 (105980249): cyclic nucleotide gated channel alpha 1 [K04948]
- 105988892: cyclic nucleotide gated channel alpha 1 [K04948]
- Cngb1 (105982906): cyclic nucleotide gated channel beta 1 [K04952]
- Itpr1 (105981338): inositol 1,4,5-trisphosphate receptor type 1 isoform X1 [K04958]
- Itpr2 (106001099): inositol 1,4,5-trisphosphate receptor type 2 isoform X1 [K04959]
- Itpr3 (105999871): inositol 1,4,5-trisphosphate receptor type 3 isoform X1 [K04960]
- Trpc6 (105980650): transient receptor potential cation channel subfamily C member 6 [K04969]
- Kcnj8 (105992257): potassium inwardly-rectifying channel subfamily J member 8 [K05001]
- Slc8a3 (105984265): solute carrier family 8 (sodium/calcium exchanger) [K05849]
- Slc8a1 (105986874): solute carrier family 8 (sodium/calcium exchanger) [K05849]
- Slc8a2 (105997977): solute carrier family 8 (sodium/calcium exchanger) [K05849]
- Atp2b2 (105981289): plasma membrane calcium-transporting ATPase 2 isoform X1 [K05850; EC 7.2.2.10]
- Atp2b4 (105986503): plasma membrane calcium-transporting ATPase 4 [K05850; EC 7.2.2.10]
- Atp2b1 (105987569): plasma membrane calcium-transporting ATPase 1 [K05850; EC 7.2.2.10]
- Atp2b3 (106000115): plasma membrane calcium-transporting ATPase 3 [K05850; EC 7.2.2.10]
- Pln (105998174): phospholamban [K05852]
- Atp2a1 (105981966): sarcoplasmic/endoplasmic reticulum calcium ATPase 1 isoform X1 [K05853; EC 7.2.2.10]
- Atp2a3 (105983463): sarcoplasmic/endoplasmic reticulum calcium ATPase 3 isoform X1 [K05853; EC 7.2.2.10]
- Atp2a2 (105990638): sarcoplasmic/endoplasmic reticulum calcium ATPase 2 [K05853; EC 7.2.2.10]
- Plcb2 (105981148): 1-phosphatidylinositol 4,5-bisphosphate phosphodiesterase beta-2 [K05858; EC 3.1.4.11]
- Plcb1 (105981715): 1-phosphatidylinositol 4,5-bisphosphate phosphodiesterase beta-1 isoform X1 [K05858; EC 3.1.4.11]
- Plcb4 (105981749): 1-phosphatidylinositol 4,5-bisphosphate phosphodiesterase beta-4 [K05858; EC 3.1.4.11]
- Plcb3 (105989246): 1-phosphatidylinositol 4,5-bisphosphate phosphodiesterase beta-3 [K05858; EC 3.1.4.11]
- Vdac1 (105996772): voltage-dependent anion-selective channel protein 1 [K05862]
- Slc25a5 (105988303): ADP/ATP translocase 2 [K05863]
- Slc25a4 (105992756): ADP/ATP translocase 1 [K05863]
- Slc25a31 (105999757): ADP/ATP translocase 4 [K05863]
- Creb1 (105980592): cyclic AMP-responsive element-binding protein 1 isoform X1 [K05870]
- Ppp3r1 (105990202): calcineurin subunit B type 1 [K06268]
- Ppp3r2 (105990787): calcineurin subunit B type 2 [K06268]
- Ppp1cb (105983690): serine/threonine-protein phosphatase PP1-beta catalytic subunit [K06269; EC 3.1.3.16]
- Ppp1ca (105989189): serine/threonine-protein phosphatase PP1-alpha catalytic subunit [K06269; EC 3.1.3.16]
- Ppp1cc (105990644): serine/threonine-protein phosphatase PP1-gamma catalytic subunit [K06269; EC 3.1.3.16]
- Ppp1r12a (105987486): protein phosphatase 1 regulatory subunit 12A [K06270]
- Vasp (105998108): vasodilator-stimulated phosphoprotein [K06274]
- Prkg1 (105986321): cGMP-dependent protein kinase 1 isoform X1 [K07376; EC 2.7.11.12]
- Adcy1 (105998287): adenylate cyclase type 1 [K08041; EC 4.6.1.1]
- Adcy2 (105983849): adenylate cyclase type 2 [K08042; EC 4.6.1.1]
- Adcy3 (105983683): adenylate cyclase type 3 isoform X1 [K08043; EC 4.6.1.1]
- Adcy4 (105992475): adenylate cyclase type 4 [K08044; EC 4.6.1.1]
- Adcy5 (105987907): adenylate cyclase type 5 [K08045; EC 4.6.1.1]
- Adcy6 (105987548): adenylate cyclase type 6 [K08046; EC 4.6.1.1]
- Adcy7 (105994440): adenylate cyclase type 7 isoform X1 [K08047; EC 4.6.1.1]
- Adcy8 (105992323): adenylate cyclase type 8 isoform X1 [K08048; EC 4.6.1.1]
- Adcy9 (105981874): adenylate cyclase type 9 [K08049; EC 4.6.1.1]
- Creb5 (105991729): cyclic AMP-responsive element-binding protein 5 isoform X1 [K09047]
- Creb3l4 (105984920): cyclic AMP-responsive element-binding protein 3-like protein 4 [K09048]
- Creb3l2 (105989574): cyclic AMP-responsive element-binding protein 3-like protein 2 [K09048]
- Creb3l3 (105990397): cyclic AMP-responsive element-binding protein 3-like protein 3 [K09048]
- Creb3 (105993372): cyclic AMP-responsive element-binding protein 3 isoform X1 [K09048]
- Creb3l1 (105996036): cyclic AMP-responsive element-binding protein 3-like protein 1 [K09048]
- Atf6b (105999821): cyclic AMP-dependent transcription factor ATF-6 beta [K09049]
- Gata4 (105991577): transcription factor GATA-4 [K09183]
- Mef2a (105982492): myocyte-specific enhancer factor 2A isoform X1 [K09260]
- 105994685: myocyte-specific enhancer factor 2B-like [K09261]
- Mef2d (105996521): myocyte-specific enhancer factor 2D [K09262]
- Ppif (105992650): peptidyl-prolyl cis-trans isomerase F, mitochondrial [K09565; EC 5.2.1.8]
- Gucy1a2 (105980723): guanylate cyclase soluble subunit alpha-2 [K12318; EC 4.6.1.2]
- Gucy1a1 (105995912): guanylate cyclase soluble subunit alpha-3 [K12318; EC 4.6.1.2]
- Gucy1b1 (105995942): guanylate cyclase soluble subunit beta-1 [K12319; EC 4.6.1.2]
- 105999722: guanylate cyclase soluble subunit beta-2-like [K12319; EC 4.6.1.2]
- Npr1 (105984966): atrial natriuretic peptide receptor 1 [K12323; EC 4.6.1.2]
- Npr2 (105993342): atrial natriuretic peptide receptor 2 [K12324; EC 4.6.1.2]
- Nppa (105997441): natriuretic peptide A [K12334]
- Nppb (105998791): natriuretic peptide B [K12335]
- Nppc (106003207): natriuretic peptide C [K12336]
- Irag1 (105995059): inositol 1,4,5-triphosphate receptor-associated 1 [K12337]
- Myl9 (105981786): myosin regulatory light polypeptide 9 [K12755]
- Nos3 (105993873): nitric oxide synthase, endothelial [K13242; EC 1.14.13.39]
- Pde3b (105999173): cGMP-inhibited 3',5'-cyclic phosphodiesterase B [K13296; EC 3.1.4.17]
- Pde5a (105991235): cGMP-specific 3',5'-cyclic phosphodiesterase [K13762; EC 3.1.4.35]
- Vdac2 (105992684): voltage-dependent anion-selective channel protein 2 [K15040]
- Vdac3 (105993234): voltage-dependent anion-selective channel protein 3 [K15041]
- Irs1 (105982400): insulin receptor substrate 1 [K16172]
- Nfatc2 (105991681): nuclear factor of activated T-cells, cytoplasmic 2 isoform X1 [K17332]
- Nfatc3 (105983087): nuclear factor of activated T-cells, cytoplasmic 3 isoform X1 [K17333]
- Nfatc4 (105992472): nuclear factor of activated T-cells, cytoplasmic 4 isoform X1 [K17334]
- Rock2 (105983611): rho-associated protein kinase 2 [K17388; EC 2.7.11.39]
- 106002856: insulin receptor substrate 3 [K17445]
- Irs4 (105992800): insulin receptor substrate 4 [K17446]
- 105992465: myosin heavy chain 6/7 [K17751]
- Myh7 (105992471): myosin-7 [K17751]
- Prkce (105986806): protein kinase C epsilon type [K18050; EC 2.7.11.13]
- Rgs2 (105989678): regulator of G-protein signaling 2 [K18154]
- Pde2a (105984057): cGMP-dependent 3',5'-cyclic phosphodiesterase isoform X1 [K18283; EC 3.1.4.17]
- Prkg2 (105988515): cGMP-dependent protein kinase 2 isoform X1 [K19477; EC 2.7.11.12]
- Pik3cg (105999671): phosphatidylinositol 4,5-bisphosphate 3-kinase catalytic subunit gamma isoform isoform X1 [K21289; EC 2.7.1.153]
- Pik3r5 (105983204): phosphoinositide 3-kinase regulatory subunit 5 isoform X1 [K21290]
- Pik3r6 (105983274): LOW QUALITY PROTEIN: phosphoinositide 3-kinase regulatory subunit 6 [K21290]
